A KEGG organism pathway
Organism: Rhagoletis zephyria (snowberry fruit fly) (Eukaryotes > Animals > Insects > Diptera)
Derived from the reference map by orthology, which does not show that the pathway is active here.

[Interactions and regulation (reference wiring, genes placed by orthology)]
  Key: -> activation, -| inhibition, => induced expression, =| repressed expression, --- binding, -+- dissociation, ..> indirect effect, -/- lost interaction, ... state change.
  LOC108375725 group (LOC108375725, LOC108376345, LOC108377593, LOC108378635) -> N (inhibition)
  N -> dx/108355361 [DTX]
  N is linked to Su(H) via Notch intracellular domain
  Su(H) => 108355229 [HES1]; 108372903 [HEY]
  Su(H) --- Bx42/108369725 [SNW1]
  Delta -> N
  Tace -> N
  numb -| N
  the complex of aph-1/LOC108355751 + Psn/108357363 [PSEN1] + pen-2 + Nct -> N
  Gcn5/108365014 [EP300]/108366621 [EP300] -> Su(H)
  dsh -| N
  the complex of HDAC1 + 108373656 [CTBP] -| Su(H)
  108355229 [HES1] -| Su(H)
  the complex of HDAC1 + gro/108382116 [GRO] -| Su(H)
  the complex of HDAC1 + 108367048 [CIR]/108372216 [CIR] -| Su(H)
  108373269 [ATXN1] -| Su(H)

[Genes]
  108355229: transcription factor HES-1-like [K06054]
  108355361: protein deltex-like [K06058; EC 2.3.2.27]
  Nct (108355437): nicastrin isoform X1 [K06171]
  LOC108355751 (108355751): gamma-secretase subunit Aph-1-like isoform X1 [K06172]
  108357363: presenilin-2-like [K04505; EC 3.4.23.-]
  pen-2 (108359904): gamma-secretase subunit pen-2 [K06170]
  gro (108360506): protein groucho isoform X1 [K04497]
  Tace (108361250): ADAM 17-like protease isoform X1 [K06059; EC 3.4.24.86]
  HDAC1 (108362945): histone deacetylase Rpd3 [K06067; EC 3.5.1.98]
  Psn (108364854): presenilin homolog [K04505; EC 3.4.23.-]
  108365014: histone acetyltransferase p300-like isoform X1 [K04498; EC 2.3.1.48]
  Delta (108366501): neurogenic locus protein delta [K06051]
  108366621: histone acetyltransferase p300-like [K04498; EC 2.3.1.48]
  dx (108366648): protein deltex [K06058; EC 2.3.2.27]
  dsh (108366857): segment polarity protein dishevelled [K02353]
  108367048: corepressor interacting with RBPJ 1 [K06066]
  numb (108369558): protein numb [K06057]
  108369725: SNW domain-containing protein 1-like [K06063]
  Gcn5 (108369784): histone acetyltransferase KAT2B [K06062; EC 2.3.1.48]
  108372216: corepressor interacting with RBPJ 1-like [K06066]
  108372903: hairy/enhancer-of-split related with YRPW motif protein-like [K09091]
  108373269: ataxin-1 [K23616]
  108373656: C-terminal-binding protein [K04496; EC 1.1.1.428]
  N (108375590): neurogenic locus Notch protein [K02599]
  LOC108375725 (108375725): fringe glycosyltransferase-like [K05948; EC 2.4.1.222]
  LOC108376345 (108376345): uncharacterized protein LOC108376345 [K05948; EC 2.4.1.222]
  LOC108377593 (108377593): fringe glycosyltransferase-like [K05948; EC 2.4.1.222]
  LOC108378635 (108378635): uncharacterized protein LOC108378635 [K05948; EC 2.4.1.222]
  aph-1 (108379828): gamma-secretase subunit Aph-1 [K06172]
  Bx42 (108379906): puff-specific protein Bx42 [K06063]
  Su(H) (108380732): suppressor of hairless protein [K06053]
  108382116: protein groucho-1-like [K04497]

[Compounds on the reference map, across all species]
Notch intracellular domain

This pathway is Notch signaling pathway - Rhagoletis zephyria (snowberry fruit fly).
KEGG pathway rze04330
Class: Environmental Information Processing > Signal transduction

The Notch signaling pathway is an evolutionarily conserved, intercellular signaling mechanism essential for proper embryonic development in all metazoan organisms in the Animal kingdom. The Notch proteins (Notch1-Notch4 in vertebrates) are single-pass receptors that are activated by the Delta (or Delta-like) and Jagged/Serrate families of membrane-bound ligands. They are transported to the plasma membrane as cleaved, but otherwise intact polypeptides. Interaction with ligand leads to two additional proteolytic cleavages that liberate the Notch intracellular domain (NICD) from the plasma membrane. The NICD translocates to the nucleus, where it forms a complex with the DNA binding protein CSL, displacing a histone deacetylase (HDAc)-co-repressor (CoR) complex from CSL. Components of an activation complex, such as MAML1 and histone acetyltransferases (HATs), are recruited to the NICD-CSL complex, leading to the transcriptional activation of Notch target genes.
